S-adenosyl-L-methionine biosynthesis in Zalophus californianus

Class: Amino-acid biosynthesis. Proteins placed by automatic annotation (unreviewed entries).

Sub-pathway: S-adenosyl-L-methionine from L-methionine
Step 1 of 1: methionine adenosyltransferase (EC 2.5.1.6). Genes: MAT1A (A0A6J2DDB0), MAT2A (A0A6J2FC36)
  L-methionine + ATP + H2O = S-adenosyl-L-methionine + phosphate + diphosphate [RHEA:21080]

Not placed at a step:
Other members. Genes: MAT2B (A0A6J2DYS7)
